DNA replication in Haloactinospora alba

Class: Genetic information processing. Proteins placed by automatic annotation (unreviewed entries).

Member: ribonucleoside-diphosphate reductase (EC 1.17.4.1). Genes: FHX37_3524 (A0A543NNU4), FHX37_3523 (A0A543NNV6)
  a 2'-deoxyribonucleoside 5'-diphosphate + [thioredoxin]-disulfide + H2O = a ribonucleoside 5'-diphosphate + [thioredoxin]-dithiol [RHEA:23252]
